Protein modification > lipidation > glycophosphatidylinositol (GPI) anchor addition > GPI transamidase complex
Eucalyptus grandis, MapMan bin assignment (PLAZA 5.0)

Identifier: 18.3.4.2
Parent bin: Protein modification > lipidation > glycophosphatidylinositol (GPI) anchor addition
Child terms with annotated genes: Protein modification > lipidation > glycophosphatidylinositol (GPI) anchor addition > GPI transamidase complex > component PIG-K (2); Protein modification > lipidation > glycophosphatidylinositol (GPI) anchor addition > GPI transamidase complex > component PIG-S (1); Protein modification > lipidation > glycophosphatidylinositol (GPI) anchor addition > GPI transamidase complex > component PIG-T (1); Protein modification > lipidation > glycophosphatidylinositol (GPI) anchor addition > GPI transamidase complex > component PIG-U (1); Protein modification > lipidation > glycophosphatidylinositol (GPI) anchor addition > GPI transamidase complex > component GAA1 (2)

Protein modification > lipidation > glycophosphatidylinositol (GPI) anchor addition > GPI transamidase complex > component PIG-K (2):
LOC104429492 LOC104456173

Protein modification > lipidation > glycophosphatidylinositol (GPI) anchor addition > GPI transamidase complex > component PIG-S (1):
LOC104425717

Protein modification > lipidation > glycophosphatidylinositol (GPI) anchor addition > GPI transamidase complex > component PIG-T (1):
- LOC104445280 (GPI transamidase component PIG-T)

Protein modification > lipidation > glycophosphatidylinositol (GPI) anchor addition > GPI transamidase complex > component PIG-U (1):
LOC104443770

Protein modification > lipidation > glycophosphatidylinositol (GPI) anchor addition > GPI transamidase complex > component GAA1 (2):
- LOC104430115 (glycosylphosphatidylinositol anchor attachment 1 protein)
- LOC104422638 (glycosylphosphatidylinositol anchor attachment 1 protein)
